Glycolysis in Dyadobacter soli

Class: Carbohydrate degradation. Proteins placed by automatic annotation (unreviewed entries).

Sub-pathway: D-glyceraldehyde 3-phosphate and glycerone phosphate from D-glucose
Step 2 of 4: glucose-6-phosphate isomerase (EC 5.3.1.9). Genes: pgi (SAMN04487996_101431, A0A1G6W495)
  alpha-D-glucose 6-phosphate = beta-D-fructose 6-phosphate [RHEA:11816]
Step 3 of 4: 6-phosphofructokinase (EC 2.7.1.11). Genes: SAMN04487996_104393 (A0A1G7C416)
  beta-D-fructose 6-phosphate + ATP = beta-D-fructose 1,6-bisphosphate + ADP + H(+) [RHEA:16109]
Step 4 of 4: fructose-bisphosphate aldolase (EC 4.1.2.13). Genes: SAMN04487996_10310 (A0A1G6Z3Y4)
  beta-D-fructose 1,6-bisphosphate = D-glyceraldehyde 3-phosphate + dihydroxyacetone phosphate [RHEA:14729]

Sub-pathway: D-glyceraldehyde 3-phosphate from glycerone phosphate
Step 1 of 1: triose-phosphate isomerase (EC 5.3.1.1). Genes: tpiA (SAMN04487996_114163, A0A1G7QXL0)
  D-glyceraldehyde 3-phosphate = dihydroxyacetone phosphate [RHEA:18585]

Sub-pathway: pyruvate from D-glyceraldehyde 3-phosphate
Step 2 of 5: phosphoglycerate kinase (EC 2.7.2.3). Genes: pgk (SAMN04487996_1234, A0A1G7X058)
  (2R)-3-phosphoglycerate + ATP = (2R)-3-phospho-glyceroyl phosphate + ADP [RHEA:14801]
Step 3 of 5: phosphoglycerate mutase (2,3-diphosphoglycerate-dependent) (EC 5.4.2.11); phosphoglycerate mutase (2,3-diphosphoglycerate-independent) (EC 5.4.2.12). Genes: gpmI (SAMN04487996_109196, A0A1G7J6C8)
  (2R)-2-phosphoglycerate = (2R)-3-phosphoglycerate [RHEA:15901]
Step 4 of 5: phosphopyruvate hydratase (EC 4.2.1.11). Genes: eno (SAMN04487996_109194, A0A1G7J5U7)
  (2R)-2-phosphoglycerate = phosphoenolpyruvate + H2O [RHEA:10164]
Step 5 of 5: pyruvate kinase (EC 2.7.1.40). Genes: SAMN04487996_12825 (A0A1G7ZGI9)
  pyruvate + ATP = phosphoenolpyruvate + ADP + H(+) [RHEA:18157]
